EMBL GEMs Desulfonatronum thiosulfatophilum ASO4 2: Methylglyoxal Metabolism
Organism: Desulfonatronum thiosulfatophilum ASO4 2
4 reactions and 4 genes.
The model file names no subsystems; reactions are grouped by the subsystem or pathway that their identifiers have in BiGG, VMH, KEGG or MetaCyc, so a group may be only a fragment of its pathway.

- H2O + (R)-S-Lactoylglutathione → Reduced glutathione + H+ + D-Lactate in the cytosol. Hydroxyacylglutathione hydrolase (EC 3.1.2.6), encoded by WP_092120416.1.
- H+ + D-Lactaldehyde + NADH ⇌ (R)-Propane-1,2-diol + NAD+ in the cytosol. Lacaldehyde reductase (R-propane-1,2-diol forming) (EC 1.1.1.77), no gene assigned.
- Dihydroxyacetone phosphate → Methylglyoxal + Phosphate in the cytosol. Methylglyoxal synthase (EC 4.2.3.3), encoded by WP_092120698.1 (can also be spontaneous).
- H+ + Methylglyoxal + NADPH → Acetol + NADP+ in the cytosol. Aldose reductase (methylglyoxal) (EC 1.1.1.-), encoded by WP_092117889.1 or WP_092120407.1.